Dimethylallyl diphosphate biosynthesis in Ancylobacter pratisalsi

Class: Isoprenoid biosynthesis. Proteins placed by automatic annotation (unreviewed entries).

Sub-pathway: dimethylallyl diphosphate from (2E)-4-hydroxy-3-methylbutenyl diphosphate
Step 1 of 1: 4-hydroxy-3-methylbut-2-enyl diphosphate reductase (EC 1.17.7.4). Genes: ispH (G3A50_06555, A0A6P1YL28)
  isopentenyl diphosphate + 2 oxidized [2Fe-2S]-[ferredoxin] + H2O = (2E)-4-hydroxy-3-methylbut-2-enyl diphosphate + 2 reduced [2Fe-2S]-[ferredoxin] + 2 H(+) [RHEA:24488]
  dimethylallyl diphosphate + 2 oxidized [2Fe-2S]-[ferredoxin] + H2O = (2E)-4-hydroxy-3-methylbut-2-enyl diphosphate + 2 reduced [2Fe-2S]-[ferredoxin] + 2 H(+) [RHEA:24825]
